Butanoate metabolism in unclassified Erysipelatoclostridium (metagenomic species pangenome msp_0927)
Subsystem of Gut microbiome atlas model msp_0927, a genome-scale metabolic model of unclassified Erysipelatoclostridium (metagenomic species pangenome msp_0927). It holds 10 reactions.
The model file names no subsystems; reactions are grouped by the subsystem or pathway that their identifiers have in BiGG, VMH, KEGG or MetaCyc, so a group may be only a fragment of its pathway.

1. butyraldehyde:NAD+ oxidoreductase (CoA-acetylating), EC 1.2.1.10, 1.2.1.57
   NAD + CoA + Butanal => NADH + H+ + Butyryl-CoA  (cytosol)

2. Butanoyl-CoA:orthophosphate butanoyltransferase, EC 2.3.1.19
   Phosphate + H+ + Butyryl-CoA <=> CoA + Butanoylphosphate  (cytosol)

3. Acetoin:NAD+ oxidoreductase, EC 1.1.1.5, 1.1.1.4
   NADH + H+ + DTYL => NAD + ACTN  (cytosol)

4. (S,S)-Butane-2,3-diol:NAD+ oxidoreductase, EC 1.1.1.76
   NADH + H+ + ACTN => NAD + (S,S)-2,3-Butanediol  (cytosol)

5. (R,R)-Butane-2,3-diol:NAD+ oxidoreductase, EC 1.1.1.4
   NAD + BDOH <=> NADH + H+ + ACTN  (cytosol)

6. rxn02527, EC 1.1.1.-
   NADH + H+ + Butanal => NAD + n-Butanol  (cytosol)

7. rxn02528, EC 1.1.1.-
   NADPH + H+ + Butanal <=> NADP + n-Butanol  (cytosol)

8. rxn02768, EC 4.2.1.-
   H2O + Glutaconyl-1-CoA <=> 2-Hydroxyglutaryl-CoA  (cytosol)

9. (E)-Glutaconate CoA-transferase, EC 2.8.3.12
   Acetyl-CoA + 2-Hydroxyglutarate <=> Acetate + 2-Hydroxyglutaryl-CoA  (cytosol)

10. 3-Butyn-1-al:NAD+ oxidoreductase, EC 1.2.1.3
   H2O + NAD + 3-Butyn-1-al => NADH + 2 H+ + 3-Butynoate  (cytosol)